Organism: Miltoncostaea marina SCSIO 60955, genome GCF_018141525.1 (Actinomycetota); 12 of 21 orthologous groups of one pathway present.

- SUI1, Translation initiation factor 1 (eIF-1/SUI1) (COG0023): ITJ85_RS09750 (WP_217912909.1, 110 aa)
- TufA, Translation elongation factor EF-Tu, a GTPase (COG0050): ITJ85_RS14040 (WP_217913729.1, 397 aa)
- Pth, Peptidyl-tRNA hydrolase (COG0193; EC 3.1.1.29): ITJ85_RS04205 (WP_217915107.1, 228 aa)
  an N-acyl-L-alpha-aminoacyl-tRNA + H2O = an N-acyl-L-amino acid + a tRNA + H(+)
- PrfA, Protein chain release factor RF1 (COG0216): ITJ85_RS05015 (WP_246496322.1, 359 aa)
- Efp, Translation elongation factor P (EF-P)/translation initiation factor 5A (eIF-5A) (COG0231): ITJ85_RS08745 (WP_217912720.1, 184 aa)
- Tsf, Translation elongation factor EF-Ts (COG0264): ITJ85_RS09325 (WP_217912828.1, 201 aa)
- InfC, Translation initiation factor IF-3 (COG0290): ITJ85_RS05330 (WP_281412227.1, 204 aa)
- InfA, Translation initiation factor IF-1 (COG0361): ITJ85_RS05560 (WP_217915934.1, 75 aa)
- FusA, Translation elongation factor EF-G, a GTPase (COG0480): ITJ85_RS12015 (WP_217913342.1, 687 aa), ITJ85_RS14055 (WP_281412201.1, 697 aa)
- InfB, Translation initiation factor IF-2, a GTPase (COG0532): ITJ85_RS07710 (WP_246496376.1, 927 aa)
- PrfB, Protein chain release factor PrfB (COG1186): ITJ85_RS05195 (WP_217915293.1, 394 aa)
- eRF1, Peptide chain release factor 1 (eRF1) (COG1503): ITJ85_RS08455 (WP_217912662.1, 398 aa), ITJ85_RS16390 (WP_217914180.1, 411 aa)
Not found in this genome: SUI2 (COG1093), GCD2 (COG1184), GCD7 (COG1601), TIF6 (COG1976), EFB1 (COG2092), SelB (COG3276), PrfC (COG4108), TEF1 (COG5256), GCD11 (COG5257)

Pathway or system: Translation factors.
